Gut microbiome atlas model msp_1390: Phenylalanine, tyrosine and tryptophan biosynthesis
Organism: unclassified Candidatus Gastranaerophilales (metagenomic species pangenome msp_1390)
15 reactions.
The model file names no subsystems; reactions are grouped by the subsystem or pathway that their identifiers have in BiGG, VMH, KEGG or MetaCyc, so a group may be only a fragment of its pathway.

1. L-Serine hydro-lyase (adding indoleglycerol-phosphate) (rxn00474), EC 4.2.1.20
   L-Serine + indol -> H2O + L-Tryptophan  (cytosol)

2. L-Arogenate hydro-lyase (decarboxylating) (rxn00490), EC 4.2.1.51, 4.2.1.91
   H+ + Pretyrosine -> H2O + CO2 + L-Phenylalanine  (cytosol)

3. L-arogenate:NAD+ oxidoreductase (rxn00526), EC 1.3.1.43, 1.3.1.78, 1.3.1.79
   NADP + Pretyrosine -> NADPH + CO2 + L-Tyrosine  (cytosol)

4. Phosphoenolpyruvate:D-erythrose-4-phosphate (rxn01332), EC 2.5.1.54, 4.1.2.15
   H2O + Phosphoenolpyruvate + D-Erythrose4-phosphate -> Phosphate + H+ + DAHP  (cytosol)

5. 2-Dehydro-3-deoxy-D-arabino-heptonate 7-phosphate phosphate-lyase (rxn02212), EC 4.2.3.4, 4.6.1.3
   DAHP -> Phosphate + H+ + 5-Dehydroquinate  (cytosol)

6. 3-Dehydroquinate hydro-lyase (rxn02213), EC 4.2.1.10
   5-Dehydroquinate -> H2O + 3-Dehydroshikimate  (cytosol)

7. (1S,2R)-1-C-(indol-3-yl)glycerol 3-phosphate (rxn01682), EC 4.1.2.8, 4.2.1.20
   Glyceraldehyde3-phosphate + indol -> Indoleglycerol phosphate  (cytosol)

8. ATP:shikimate 3-phosphotransferase (rxn01739), EC 2.7.1.71
   ATP + Shikimate -> ADP + 3-phosphoshikimate  (cytosol)

9. Phosphoenolpyruvate:3-phosphoshikimate (rxn02476), EC 2.5.1.19
   Phosphoenolpyruvate + 3-phosphoshikimate <-> Phosphate + H+ + 5-O--1-Carboxyvinyl-3-phosphoshikimate  (cytosol)

10. 5-O-(1-Carboxyvinyl)-3-phosphoshikimate phosphate-lyase (rxn01255), EC 4.2.3.5
   5-O--1-Carboxyvinyl-3-phosphoshikimate -> Phosphate + H+ + Chorismate  (cytosol)

11. Chorismate pyruvate-lyase (amino-accepting) (rxn00726), EC 4.1.3.27
   NH3 + Chorismate -> H2O + Pyruvate + H+ + Anthranilate  (cytosol)

12. Chorismate pyruvate-lyase (amino-accepting) (rxn00727), EC 4.1.3.27
   L-Glutamine + Chorismate -> Pyruvate + L-Glutamate + H+ + Anthranilate  (cytosol)

13. Chorismate pyruvatemutase (rxn01256), EC 5.4.99.5
   Chorismate -> Prephenate  (cytosol)

14. Prephenate hydro-lyase (decarboxylating) (rxn01000), EC 4.2.1.51, 4.2.1.91
   H+ + Prephenate -> H2O + CO2 + Phenylpyruvate  (cytosol)

15. Prephenate:NAD+ oxidoreductase(decarboxylating) (rxn01268), EC 1.3.1.12, 1.3.1.43, 1.3.1.52
   NAD + Prephenate -> NADH + CO2 + p-hydroxyphenylpyruvate  (cytosol)